Osmoregulated periplasmic glucan (OPG) biosynthesis in Parasedimentitalea huanghaiensis

Class: Glycan metabolism. Proteins placed by automatic annotation (unreviewed entries).

Other members. Genes: GO984_16770 (A0A6L6WJX5)
